Regulon: Brast02G286500 targets
Species: Brachypodium stacei
Database: PlantRegMap
Method: promoter scan with the factor's binding motif, no further support

Genes with the motif in their promoter (136):
Brast04G020100, Brast03G182900, Brast07G161700, Brast09G084000, Brast02G368900, Brast02G255800, Brast03G067000, Brast01G164000, Brast10G048700, Brast05G200500, Brast06G135100, Brast05G024900, Brast05G096300, Brast03G270700, Brast06G018900, Brast10G061500, Brast09G062200, Brast03G091300, Brast04G094300, Brast01G053200, Brast02G034300, Brast05G052700, Brast07G172400, Brast08G103400, Brast09G075700,
Brast03G009900, Brast05G091000, Brast01G319700, Brast04G027700, Brast01G227400, Brast01G230500, Brast02G202700, Brast01G322800, Brast07G096600, Brast10G060100, Brast02G015000, Brast04G333100, Brast01G143500, Brast07G041000, Brast01G342900, Brast05G259100, Brast09G051600, Brast02G095700, Brast02G005300, Brast05G292600, Brast08G102400, Brast08G166300, Brast08G228000, Brast10G126400, Brast06G036900,
Brast06G209000, Brast01G009900, Brast08G246000, Brast05G267600, Brast08G239000, Brast03G201900, Brast08G190400, Brast10G094300, Brast08G049700, Brast05G264000, Brast06G167600, Brast04G116800, Brast06G220000, Brast05G128200, Brast01G270000, Brast05G242100, Brast04G041400, Brast10G059900, Brast10G142400, Brast10G067600, Brast06G178800, Brast07G210200, Brast02G147600, Brast01G232600, Brast04G256600,
Brast06G224600, Brast04G231000, Brast06G091900, Brast05G283900, Brast08G021600, Brast08G033000, Brast07G028700, Brast02G264500, Brast09G117900, Brast01G348800, Brast06G151400, Brast07G186500, Brast01G107600, Brast01G048800, Brast01G198200, Brast08G057500, Brast09G228900, Brast02G189700, Brast04G213300, Brast02G366800, Brast04G169200, Brast02G316300, Brast04G234000, Brast09G181400, Brast03G181800,
Brast08G026700, Brast08G077100, Brast08G124300, Brast07G159200, Brast02G113300, Brast08G031000, Brast05G210700, Brast05G012700, Brast07G018500, Brast08G044800, Brast05G287300, Brast07G188000, Brast04G124400, Brast02G169600, Brast01G237800, Brast05G259200, Brast08G218700, Brast08G109700, Brast02G347300, Brast01G192300, Brast06G205200, Brast05G210800, Brast09G141100, Brast08G196000, Brast08G083600,
Brast06G186500, Brast06G036100, Brast05G137300, Brast05G254300, Brast01G377400, Brast02G348200, Brast07G102800, Brast02G290400, Brast05G263000, Brast01G350100, Brast05G189000
